Clusters of the STRING functional association network
Organism: Cynara cardunculus var. scolymus

Dirigent protein, and Small auxin-up RNA: Ccrd_024741, Ccrd_000413, Ccrd_021302, Ccrd_021301, Ccrd_015982, Ccrd_007373
Mixed, incl. Dehydration-responsive element-binding protein 1A-I, and Petal formation-expressed: Ccrd_007547, Ccrd_002415, Ccrd_001916, Ccrd_021816, Ccrd_019694, Ccrd_017597, Ccrd_012243, Ccrd_007548, Ccrd_011488, Ccrd_026224
Mixed, incl. Dehydration-responsive element-binding protein 1A-I, and Germin, manganese binding site: Ccrd_007547, Ccrd_001916, Ccrd_019694, Ccrd_017597, Ccrd_011488
Lipase 3 N-terminal region, and Glycosyltransferase BC10-like: Ccrd_006287, Ccrd_015810, Ccrd_013170, Ccrd_000274, Ccrd_006286
Mixed, incl. AN1-like Zinc finger, and VWA / Hh  protein intein-like: Ccrd_007157, Ccrd_005002, Ccrd_004922, Ccrd_000843, Ccrd_021528, Ccrd_018202, Ccrd_017936, Ccrd_017653, Ccrd_015517, Ccrd_012288, Ccrd_003186, Ccrd_000842, Ccrd_012283, Ccrd_012198, Ccrd_005187, Ccrd_003045, Ccrd_023155, Ccrd_018876, Ccrd_012388, Ccrd_011142
Mixed, incl. VWA / Hh  protein intein-like, and 3-hydroxyisobutyrate dehydrogenase-related: Ccrd_005002, Ccrd_004922, Ccrd_017936, Ccrd_017653, Ccrd_012288, Ccrd_003045, Ccrd_023155, Ccrd_018876, Ccrd_012388, Ccrd_011142
Mixed, incl. 3-hydroxyisobutyrate dehydrogenase-related, and PORR family: Ccrd_017936, Ccrd_017653, Ccrd_003045, Ccrd_023155, Ccrd_012388
AN1-like Zinc finger, and AN1-like Zinc finger: Ccrd_007157, Ccrd_018202, Ccrd_015517, Ccrd_003186, Ccrd_012283, Ccrd_012198
Mostly uncharacterized, incl. Malate transmembrane transport, and SLC12A transporter family: Ccrd_025660, Ccrd_025393, Ccrd_024779, Ccrd_024317, Ccrd_026697, Ccrd_026306, Ccrd_008558, Ccrd_007889, Ccrd_008032, Ccrd_007098, Ccrd_003986, Ccrd_002802, Ccrd_002656, Ccrd_000152, Ccrd_023603, Ccrd_022283, Ccrd_022185, Ccrd_022066, Ccrd_021488, Ccrd_020763, Ccrd_020139, Ccrd_018440, Ccrd_017448, Ccrd_016925, Ccrd_015885, Ccrd_014030, Ccrd_012904, Ccrd_012821, Ccrd_012754, Ccrd_011085, Ccrd_010950, Ccrd_010215, Ccrd_009315, Ccrd_009168, Ccrd_003424, Ccrd_004428, Ccrd_002479, Ccrd_000592, Ccrd_000499, Ccrd_000007, Ccrd_022813, Ccrd_021259, Ccrd_018835, Ccrd_017972, Ccrd_016921, Ccrd_015351, Ccrd_014892, Ccrd_013304, Ccrd_012963, Ccrd_012261, Ccrd_007883, Ccrd_019041, Ccrd_019039, Ccrd_016839, Ccrd_015921, Ccrd_014731
Mixed, incl. Malate transmembrane transport, and SLC12A transporter family: Ccrd_025660, Ccrd_024779, Ccrd_024317, Ccrd_026697, Ccrd_026306, Ccrd_007889, Ccrd_008032, Ccrd_007098, Ccrd_002656, Ccrd_023603, Ccrd_022185, Ccrd_022066, Ccrd_021488, Ccrd_020139, Ccrd_018440, Ccrd_017448, Ccrd_016925, Ccrd_015885, Ccrd_014030, Ccrd_012904, Ccrd_012821, Ccrd_012754, Ccrd_010950, Ccrd_010215, Ccrd_009315, Ccrd_009168, Ccrd_002479, Ccrd_000592, Ccrd_000499, Ccrd_000007, Ccrd_022813, Ccrd_018835, Ccrd_017972, Ccrd_016921, Ccrd_014892, Ccrd_013304, Ccrd_012963, Ccrd_007883
Mixed, incl. SLC12A transporter family, and Serine/threonine-protein kinase OSR1/WNK, CCT domain: Ccrd_025660, Ccrd_024779, Ccrd_026697, Ccrd_026306, Ccrd_007889, Ccrd_008032, Ccrd_002656, Ccrd_023603, Ccrd_021488, Ccrd_020139, Ccrd_018440, Ccrd_016925, Ccrd_015885, Ccrd_014030, Ccrd_012754, Ccrd_010950, Ccrd_010215, Ccrd_009168, Ccrd_002479, Ccrd_000592, Ccrd_000499, Ccrd_000007, Ccrd_022813, Ccrd_017972, Ccrd_016921
Mixed, incl. SLC12A transporter family, and Serine/threonine-protein kinase OSR1/WNK, CCT domain: Ccrd_025660, Ccrd_024779, Ccrd_007889, Ccrd_008032, Ccrd_002656, Ccrd_023603, Ccrd_021488, Ccrd_020139, Ccrd_018440, Ccrd_015885, Ccrd_014030, Ccrd_012754, Ccrd_010215, Ccrd_009168, Ccrd_000592, Ccrd_000499, Ccrd_000007, Ccrd_022813, Ccrd_017972
Mixed, incl. Serine/threonine-protein kinase OSR1/WNK, CCT domain, and Cupin-like domain: Ccrd_007889, Ccrd_008032, Ccrd_002656, Ccrd_023603, Ccrd_021488, Ccrd_018440, Ccrd_012754, Ccrd_009168, Ccrd_000592, Ccrd_000499, Ccrd_022813, Ccrd_017972
Mixed, incl. Cupin-like domain, and Serine/threonine-protein kinase OSR1/WNK, CCT domain: Ccrd_007889, Ccrd_002656, Ccrd_023603, Ccrd_018440, Ccrd_009168, Ccrd_000499
SLC12A transporter family: Ccrd_024779, Ccrd_020139, Ccrd_015885, Ccrd_014030, Ccrd_000007
Mixed, incl. Malate transmembrane transport, and FAD transport: Ccrd_024317, Ccrd_007098, Ccrd_022185, Ccrd_022066, Ccrd_017448, Ccrd_012904, Ccrd_012821, Ccrd_009315, Ccrd_018835, Ccrd_014892, Ccrd_013304, Ccrd_012963, Ccrd_007883
Thiosulfate transport, and Wound-induced protein WI12: Ccrd_024317, Ccrd_022066, Ccrd_017448, Ccrd_009315, Ccrd_012963
FAD transport, and Alpha-ketoglutarate transport: Ccrd_007098, Ccrd_022185, Ccrd_012821, Ccrd_018835, Ccrd_013304, Ccrd_007883
Mixed, incl. Nucleoside diphosphate catabolic process, and Hormone activity: Ccrd_025393, Ccrd_008558, Ccrd_003986, Ccrd_002802, Ccrd_000152, Ccrd_022283, Ccrd_020763, Ccrd_011085, Ccrd_003424, Ccrd_004428, Ccrd_021259, Ccrd_015351, Ccrd_012261, Ccrd_019041, Ccrd_019039, Ccrd_016839, Ccrd_015921, Ccrd_014731
Mostly uncharacterized, incl. Enzyme-substrate adaptor activity, and VHS domain: Ccrd_025393, Ccrd_003986, Ccrd_002802, Ccrd_000152, Ccrd_020763, Ccrd_011085, Ccrd_003424, Ccrd_004428, Ccrd_021259, Ccrd_012261, Ccrd_015921, Ccrd_014731
Mixed, incl. Enzyme-substrate adaptor activity, and VHS domain: Ccrd_011085, Ccrd_004428, Ccrd_021259, Ccrd_015921, Ccrd_014731
Nucleoside diphosphate catabolic process, and Hormone activity: Ccrd_008558, Ccrd_022283, Ccrd_015351, Ccrd_019041, Ccrd_019039, Ccrd_016839
Mixed, incl. Tubby, C-terminal, conserved site, and Tensin phosphatase, C2 domain: Ccrd_026302, Ccrd_008169, Ccrd_006218, Ccrd_005630, Ccrd_004886, Ccrd_002165, Ccrd_002138, Ccrd_001943, Ccrd_001335, Ccrd_001285, Ccrd_023170, Ccrd_022737, Ccrd_022528, Ccrd_022150, Ccrd_020998, Ccrd_019927, Ccrd_019569, Ccrd_019338, Ccrd_019198, Ccrd_017707, Ccrd_016096, Ccrd_015559, Ccrd_015227, Ccrd_012801, Ccrd_011185, Ccrd_011074, Ccrd_011068, Ccrd_010622, Ccrd_009874, Ccrd_024189, Ccrd_004035, Ccrd_002806, Ccrd_002147, Ccrd_001399, Ccrd_015947, Ccrd_009305, Ccrd_004487, Ccrd_003920, Ccrd_000997, Ccrd_023145, Ccrd_022417
Mixed, incl. Tubby, C-terminal, conserved site, and Tensin phosphatase, C2 domain: Ccrd_008169, Ccrd_006218, Ccrd_005630, Ccrd_004886, Ccrd_002165, Ccrd_001943, Ccrd_001285, Ccrd_023170, Ccrd_022737, Ccrd_022528, Ccrd_020998, Ccrd_019927, Ccrd_019569, Ccrd_019338, Ccrd_019198, Ccrd_017707, Ccrd_016096, Ccrd_015559, Ccrd_015227, Ccrd_012801, Ccrd_011185, Ccrd_011074, Ccrd_011068, Ccrd_010622, Ccrd_009874, Ccrd_024189, Ccrd_004035, Ccrd_002806, Ccrd_001399, Ccrd_015947, Ccrd_009305, Ccrd_004487, Ccrd_003920, Ccrd_023145, Ccrd_022417
Mixed, incl. Tubby, C-terminal, conserved site, and Gamma-glutamyl-peptidase activity: Ccrd_008169, Ccrd_006218, Ccrd_002165, Ccrd_001943, Ccrd_001285, Ccrd_019927, Ccrd_019569, Ccrd_019198, Ccrd_017707, Ccrd_015559, Ccrd_012801, Ccrd_011074, Ccrd_011068, Ccrd_010622, Ccrd_024189, Ccrd_001399, Ccrd_015947, Ccrd_004487, Ccrd_023145, Ccrd_022417
Tubby, C-terminal, conserved site, and SURP and G-patch domain-containing protein 1/2: Ccrd_008169, Ccrd_006218, Ccrd_002165, Ccrd_001943, Ccrd_001285, Ccrd_019927, Ccrd_019198, Ccrd_017707, Ccrd_011074, Ccrd_010622, Ccrd_015947, Ccrd_004487, Ccrd_023145
SURP and G-patch domain-containing protein 1/2, and Tub family: Ccrd_008169, Ccrd_001943, Ccrd_001285, Ccrd_017707, Ccrd_011074
Tubby, C-terminal, conserved site, and B3 domain-containing transcription factor LEC2-like: Ccrd_006218, Ccrd_002165, Ccrd_019927, Ccrd_019198, Ccrd_010622
Mixed, incl. Spp2/MOS2, G-patch domain, and snoRNA splicing: Ccrd_024390, Ccrd_007812, Ccrd_000960, Ccrd_018988, Ccrd_015212, Ccrd_008936, Ccrd_019765
Gamma-glutamyl-peptidase activity, and Tub family: Ccrd_019569, Ccrd_015559, Ccrd_012801, Ccrd_011068, Ccrd_001399
Mixed, incl. Tensin phosphatase, C2 domain, and Pirin: Ccrd_004886, Ccrd_022737, Ccrd_022528, Ccrd_020998, Ccrd_019338, Ccrd_015227, Ccrd_011185, Ccrd_009874, Ccrd_002806, Ccrd_009305, Ccrd_003920
Mixed, incl. Pirin, and Response to monoamine: Ccrd_022737, Ccrd_019338, Ccrd_015227, Ccrd_011185, Ccrd_003920
Mixed, incl. Large ribosomal RNA subunit accumulation protein YceD, and Deubiquitinating enzyme MINDY-3/4: Ccrd_026302, Ccrd_002138, Ccrd_001335, Ccrd_022150, Ccrd_002147, Ccrd_000997
Mixed, incl. Synthesis of PG, and Mitochondrial carrier protein Mtm1-like: Ccrd_025576, Ccrd_025124, Ccrd_008968, Ccrd_006894, Ccrd_006739, Ccrd_005156, Ccrd_020515, Ccrd_018815, Ccrd_015526, Ccrd_014132, Ccrd_013320, Ccrd_013205, Ccrd_011413, Ccrd_010453, Ccrd_009330, Ccrd_008560, Ccrd_003853, Ccrd_003374, Ccrd_002391, Ccrd_011959, Ccrd_018816
Mixed, incl. Synthesis of PG, and Mitochondrial carrier protein Mtm1-like: Ccrd_025576, Ccrd_025124, Ccrd_008968, Ccrd_006894, Ccrd_006739, Ccrd_020515, Ccrd_015526, Ccrd_013320, Ccrd_013205, Ccrd_011413, Ccrd_010453, Ccrd_009330, Ccrd_003853, Ccrd_003374, Ccrd_002391, Ccrd_011959
Mixed, incl. Mitochondrial carrier protein Mtm1-like, and Synthesis of PG: Ccrd_025576, Ccrd_008968, Ccrd_006894, Ccrd_006739, Ccrd_020515, Ccrd_015526, Ccrd_011413, Ccrd_010453, Ccrd_009330, Ccrd_003374, Ccrd_011959
Synthesis of PG, and Mitochondrial carrier protein Mtm1-like: Ccrd_008968, Ccrd_006739, Ccrd_015526, Ccrd_009330, Ccrd_003374
Protein of unknown function DUF726, and Calcineurin-like phosphoesterase: Ccrd_005156, Ccrd_018815, Ccrd_014132, Ccrd_008560, Ccrd_018816
Mixed, incl. Nitrate assimilation, and Ammonium transporter: Ccrd_024058, Ccrd_026784, Ccrd_026077, Ccrd_026078, Ccrd_025683, Ccrd_025547, Ccrd_026211, Ccrd_008130, Ccrd_008138, Ccrd_008023, Ccrd_004567, Ccrd_004540, Ccrd_002870, Ccrd_002636, Ccrd_001807, Ccrd_001232, Ccrd_001042, Ccrd_021580, Ccrd_021579, Ccrd_021577, Ccrd_021578, Ccrd_019595, Ccrd_018439, Ccrd_018262, Ccrd_017268, Ccrd_016088, Ccrd_012016, Ccrd_009911, Ccrd_009172, Ccrd_007712, Ccrd_006947, Ccrd_004755, Ccrd_000068, Ccrd_020427, Ccrd_020300, Ccrd_016310, Ccrd_012444, Ccrd_009492, Ccrd_007838, Ccrd_007231, Ccrd_003866, Ccrd_018155, Ccrd_017614, Ccrd_013868
Ammonium transporter, and Terpene catabolic process: Ccrd_026077, Ccrd_026078, Ccrd_025683, Ccrd_025547, Ccrd_008130, Ccrd_008138, Ccrd_008023, Ccrd_004567, Ccrd_004540, Ccrd_002636, Ccrd_001232, Ccrd_019595, Ccrd_018439, Ccrd_018262, Ccrd_012016, Ccrd_009172, Ccrd_007712, Ccrd_006947, Ccrd_004755, Ccrd_020300, Ccrd_016310, Ccrd_009492, Ccrd_007838, Ccrd_003866, Ccrd_017614, Ccrd_013868
